Sulfur relay system - Tremella mesenterica
KEGG pathway tms04122
Organism: Tremella mesenterica (Eukaryotes > Fungi > Basidiomycetes > Tremellomycetes)
Projected from a reference pathway through KEGG orthologs, so not all of it need apply to this organism.
Class: Genetic Information Processing > Folding, sorting and degradation

Interactions and regulation (reference wiring, genes placed by orthology):
* TREMEDRAFT_71857 [iscS] activates TREMEDRAFT_67373 [TST].
* TREMEDRAFT_67373 [TST] activates TREMEDRAFT_36246 [MOCS3].
* TREMEDRAFT_71857 [iscS] activates TREMEDRAFT_36246 [MOCS3].
* TREMEDRAFT_35753 [URM1] activates TREMEDRAFT_36246 [MOCS3].

Genes:
* TREMEDRAFT_71857: hypothetical protein [K04487; EC 2.8.1.7]
* TREMEDRAFT_67373: hypothetical protein [K01011; EC 2.8.1.1, 2.8.1.2]
* TREMEDRAFT_35753: hypothetical protein [K12161]
* TREMEDRAFT_36246: hypothetical protein [K11996; EC 2.7.7.80, 2.8.1.11]
* TREMEDRAFT_64583: hypothetical protein [K14168; EC 2.7.7.-]
